Pathway: Teichoic acid biosynthesis - Anoxybacillus gonensis
KEGG pathway agn00552
Organism: Anoxybacillus gonensis (Prokaryotes > Bacteria > Bacilli > Anoxybacillus)
Projected from a reference pathway through KEGG orthologs, so not all of it need apply to this organism.
Only part of this genome's gene assignments is listed here.
Class: Metabolism > Glycan biosynthesis and metabolism

Reactions
  di-trans,poly-cis-Undecaprenyl diphosphate => di-trans,poly-cis-Undecaprenyl phosphate. di-trans,poly-cis-Undecaprenyl diphosphate + H2O <=> di-trans,poly-cis-Undecaprenyl phosphate + Orthophosphate (R05627, EC 3.6.1.27). Catalysed by undecaprenyl-diphosphatase: AFK25_08485; undecaprenyl-diphosphatase: AFK25_12085.
  UDP-N-acetyl-D-glucosamine + di-trans,poly-cis-Undecaprenyl phosphate => N-Acetyl-alpha-D-glucosaminyl-diphospho-ditrans,octacis-undecaprenol. UDP-N-acetyl-D-glucosamine + di-trans,poly-cis-Undecaprenyl phosphate <=> N-Acetyl-alpha-D-glucosaminyl-diphospho-ditrans,octacis-undecaprenol + UMP (R12859, EC 2.7.8.33). Catalysed by UDP-GlcNAc:undecaprenyl-phosphate/decaprenyl-phosphate GlcNAc-1-phosphate transferase: AFK25_13315.
  N-Acetyl-alpha-D-glucosaminyl-diphospho-ditrans,octacis-undecaprenol + UDP-N-acetyl-D-mannosamine => N-Acetyl-beta-D-mannosaminyl-(1->4)-N-acetyl-alpha-D-glucosaminyl-diphospho-ditrans,octacis-undecaprenol. UDP-N-acetyl-D-mannosamine + N-Acetyl-alpha-D-glucosaminyl-diphospho-ditrans,octacis-undecaprenol <=> N-Acetyl-beta-D-mannosaminyl-(1->4)-N-acetyl-alpha-D-glucosaminyl-diphospho-ditrans,octacis-undecaprenol + UDP (R06129, EC 2.4.1.187). Catalysed by N-acetylglucosaminyldiphosphoundecaprenol N-acetyl-beta-D-mannosaminyltransferase: AFK25_13595.
  UDP-D-glucose + 1,2-Diacyl-sn-glycerol => beta-Glc-DAG. UDP-D-glucose + 1,2-Diacyl-sn-glycerol <=> UDP + beta-Glc-DAG (R12898, EC 2.4.1.315). Catalysed by processive 1,2-diacylglycerol beta-glucosyltransferase: AFK25_01050.
  UDP-D-glucose + beta-Glc-DAG => Glc2-DAG. UDP-D-glucose + beta-Glc-DAG <=> UDP + Glc2-DAG (R12899, EC 2.4.1.315). Catalysed by processive 1,2-diacylglycerol beta-glucosyltransferase: AFK25_01050.
  Phosphatidylglycerol + Glc2-DAG => GroP-Glc2DAG. Phosphatidylglycerol + Glc2-DAG <=> 1,2-Diacyl-sn-glycerol + GroP-Glc2DAG (R12900, EC 2.7.8.20). Catalysed by lipoteichoic acid synthase: AFK25_10075.
  Phosphatidylglycerol + GroP-Glc2DAG => Polyglycerolphosphate lipoteichoic acid. n Phosphatidylglycerol + GroP-Glc2DAG <=> n 1,2-Diacyl-sn-glycerol + Polyglycerolphosphate lipoteichoic acid (R12901). Catalysed by lipoteichoic acid synthase: AFK25_10075.
  Phosphatidylglycerol + GroP-Gal-Glc-DAG => Polyglycerolphosphate lipoteichoic acid. n Phosphatidylglycerol + GroP-Gal-Glc-DAG <=> n 1,2-Diacyl-sn-glycerol + Polyglycerolphosphate lipoteichoic acid (R12813). Catalysed by lipoteichoic acid synthase: AFK25_10075.
